Siroheme biosynthesis in Balneicella halophila

Class: Porphyrin-containing compound metabolism. Proteins placed by automatic annotation (unreviewed entries).

Sub-pathway: sirohydrochlorin from precorrin-2
Step 1 of 1: precorrin-2 dehydrogenase (EC 1.3.1.76). Genes: C7377_0463 (A0A7L4URN3)
  precorrin-2 + NAD(+) = sirohydrochlorin + NADH + 2 H(+) [RHEA:15613]
